A KEGG organism pathway
Organism: Streptomyces profundus (Prokaryotes > Bacteria > Actinomycetota > Streptomyces)
Genes are placed on KEGG's reference pathway by orthology. The organism may not use every step.

## Reactions
* Acarbose => Acarbose 7IV-phosphate. ATP + Acarbose <=> ADP + Acarbose 7IV-phosphate (R11184, EC 2.7.1.187). Catalysed by acarbose 7IV-phosphotransferase: K4G22_25130.
* D-Glucose 1-phosphate => dTDP-glucose. dTTP + D-Glucose 1-phosphate <=> Diphosphate + dTDP-glucose (R02328, EC 2.7.7.24). Catalysed by glucose-1-phosphate thymidylyltransferase: rfbA (K4G22_02690), K4G22_25755.
* dTDP-glucose => dTDP-4-oxo-6-deoxy-D-glucose. dTDP-glucose <=> dTDP-4-oxo-6-deoxy-D-glucose + H2O (R06513, EC 4.2.1.46). Catalysed by dTDP-glucose 4,6-dehydratase: rfbB (K4G22_02640), rfbB (K4G22_25750).

This pathway is Acarbose and validamycin biosynthesis - Streptomyces profundus.
KEGG pathway sprf00525
Class: Metabolism > Biosynthesis of other secondary metabolites
